# Fructose and mannose metabolism - Deinococcus peraridilitoris
KEGG pathway dpd00051
Organism: Deinococcus peraridilitoris (Prokaryotes > Bacteria > Deinococcota > Deinococcus)
The steps and any description are KEGG's general ones. This genome's genes are matched to them by orthology.
Only part of this genome's gene assignments is listed here.
Class: Metabolism > Carbohydrate metabolism

Reactions
* D-Fructose 6-phosphate => D-Fructose 1,6-bisphosphate. ATP + D-Fructose 6-phosphate <=> ADP + D-Fructose 1,6-bisphosphate (R00756, EC 2.7.1.11). Catalysed by 6-phosphofructokinase 1: Deipe_1876; 6-phosphofructokinase 2: Deipe_0700.
* D-Fructose 1,6-bisphosphate => D-Fructose 6-phosphate. D-Fructose 1,6-bisphosphate + H2O <=> D-Fructose 6-phosphate + Orthophosphate (R00762, EC 3.1.3.11). Catalysed by fructose-1,6-bisphosphatase II: Deipe_3103.
* D-Fructose 1,6-bisphosphate <=> D-Glyceraldehyde 3-phosphate. D-Fructose 1,6-bisphosphate <=> Glycerone phosphate + D-Glyceraldehyde 3-phosphate (R01068, EC 4.1.2.13). Catalysed by fructose-bisphosphate aldolase, class II: Deipe_1865.
* D-Glyceraldehyde 3-phosphate <=> Glycerone phosphate (R01015, EC 5.3.1.1). Catalysed by triosephosphate isomerase (TIM): Deipe_3691.
* D-Fructose 1-phosphate <=> Glycerone phosphate + D-Glyceraldehyde (R02568, EC 4.1.2.13). Catalysed by fructose-bisphosphate aldolase, class II: Deipe_1865.
* alpha-D-Glucose <=> D-Fructose (R00878, EC 5.3.1.5). Catalysed by xylose isomerase: Deipe_1237.
